Organism: Oryza brachyantha
Source: MapMan bin assignment (PLAZA 5.0)

Regulatory protein (1):
- LOC102702634 (death-inducer obliterator 1-like)

MapMan bin: RNA biosynthesis > RNA polymerase II-dependent transcription > upstream transcription pausing
Identifier: 15.3.7
Parent bin: RNA biosynthesis > RNA polymerase II-dependent transcription
Child terms with annotated genes: RNA biosynthesis > RNA polymerase II-dependent transcription > upstream transcription pausing > regulatory protein (BDR) (1)
